# evm_27.TU.AmTr_v1.0_scaffold00024.47 targets (part 9 of 15)

Organism: Amborella trichopoda
Source: PlantRegMap
Method: promoter scan with the factor's binding motif, no further support

Genes with the motif in their promoter, continued:
evm_27.TU.AmTr_v1.0_scaffold00053.19, evm_27.TU.AmTr_v1.0_scaffold00053.20, evm_27.TU.AmTr_v1.0_scaffold00053.23, evm_27.TU.AmTr_v1.0_scaffold00053.24, evm_27.TU.AmTr_v1.0_scaffold00053.25, evm_27.TU.AmTr_v1.0_scaffold00053.27, evm_27.TU.AmTr_v1.0_scaffold00053.28, evm_27.TU.AmTr_v1.0_scaffold00053.3, evm_27.TU.AmTr_v1.0_scaffold00053.30, evm_27.TU.AmTr_v1.0_scaffold00053.33, evm_27.TU.AmTr_v1.0_scaffold00053.37, evm_27.TU.AmTr_v1.0_scaffold00053.38, evm_27.TU.AmTr_v1.0_scaffold00053.41, evm_27.TU.AmTr_v1.0_scaffold00053.42, evm_27.TU.AmTr_v1.0_scaffold00053.43, evm_27.TU.AmTr_v1.0_scaffold00053.44, evm_27.TU.AmTr_v1.0_scaffold00053.46, evm_27.TU.AmTr_v1.0_scaffold00053.49, evm_27.TU.AmTr_v1.0_scaffold00053.50, evm_27.TU.AmTr_v1.0_scaffold00053.52, evm_27.TU.AmTr_v1.0_scaffold00053.53, evm_27.TU.AmTr_v1.0_scaffold00053.65, evm_27.TU.AmTr_v1.0_scaffold00053.66, evm_27.TU.AmTr_v1.0_scaffold00053.69, evm_27.TU.AmTr_v1.0_scaffold00053.74,
evm_27.TU.AmTr_v1.0_scaffold00053.75, evm_27.TU.AmTr_v1.0_scaffold00053.77, evm_27.TU.AmTr_v1.0_scaffold00053.78, evm_27.TU.AmTr_v1.0_scaffold00053.8, evm_27.TU.AmTr_v1.0_scaffold00053.85, evm_27.TU.AmTr_v1.0_scaffold00053.89, evm_27.TU.AmTr_v1.0_scaffold00053.9, evm_27.TU.AmTr_v1.0_scaffold00053.90, evm_27.TU.AmTr_v1.0_scaffold00053.91, evm_27.TU.AmTr_v1.0_scaffold00053.96, evm_27.TU.AmTr_v1.0_scaffold00053.98, evm_27.TU.AmTr_v1.0_scaffold00053.99, evm_27.TU.AmTr_v1.0_scaffold00054.12, evm_27.TU.AmTr_v1.0_scaffold00054.14, evm_27.TU.AmTr_v1.0_scaffold00054.16, evm_27.TU.AmTr_v1.0_scaffold00054.18, evm_27.TU.AmTr_v1.0_scaffold00054.2, evm_27.TU.AmTr_v1.0_scaffold00054.20, evm_27.TU.AmTr_v1.0_scaffold00054.24, evm_27.TU.AmTr_v1.0_scaffold00054.28, evm_27.TU.AmTr_v1.0_scaffold00054.3, evm_27.TU.AmTr_v1.0_scaffold00054.33, evm_27.TU.AmTr_v1.0_scaffold00054.39, evm_27.TU.AmTr_v1.0_scaffold00054.4, evm_27.TU.AmTr_v1.0_scaffold00054.40,
evm_27.TU.AmTr_v1.0_scaffold00054.42, evm_27.TU.AmTr_v1.0_scaffold00054.48, evm_27.TU.AmTr_v1.0_scaffold00054.49, evm_27.TU.AmTr_v1.0_scaffold00054.5, evm_27.TU.AmTr_v1.0_scaffold00054.53, evm_27.TU.AmTr_v1.0_scaffold00054.57, evm_27.TU.AmTr_v1.0_scaffold00054.59, evm_27.TU.AmTr_v1.0_scaffold00054.60, evm_27.TU.AmTr_v1.0_scaffold00054.61, evm_27.TU.AmTr_v1.0_scaffold00054.62, evm_27.TU.AmTr_v1.0_scaffold00054.63, evm_27.TU.AmTr_v1.0_scaffold00054.65, evm_27.TU.AmTr_v1.0_scaffold00054.68, evm_27.TU.AmTr_v1.0_scaffold00054.72, evm_27.TU.AmTr_v1.0_scaffold00054.73, evm_27.TU.AmTr_v1.0_scaffold00054.77, evm_27.TU.AmTr_v1.0_scaffold00054.78, evm_27.TU.AmTr_v1.0_scaffold00054.79, evm_27.TU.AmTr_v1.0_scaffold00054.80, evm_27.TU.AmTr_v1.0_scaffold00054.83, evm_27.TU.AmTr_v1.0_scaffold00054.84, evm_27.TU.AmTr_v1.0_scaffold00055.1, evm_27.TU.AmTr_v1.0_scaffold00055.100, evm_27.TU.AmTr_v1.0_scaffold00055.102, evm_27.TU.AmTr_v1.0_scaffold00055.103,
evm_27.TU.AmTr_v1.0_scaffold00055.105, evm_27.TU.AmTr_v1.0_scaffold00055.107, evm_27.TU.AmTr_v1.0_scaffold00055.11, evm_27.TU.AmTr_v1.0_scaffold00055.110, evm_27.TU.AmTr_v1.0_scaffold00055.112, evm_27.TU.AmTr_v1.0_scaffold00055.115, evm_27.TU.AmTr_v1.0_scaffold00055.116, evm_27.TU.AmTr_v1.0_scaffold00055.118, evm_27.TU.AmTr_v1.0_scaffold00055.119, evm_27.TU.AmTr_v1.0_scaffold00055.122, evm_27.TU.AmTr_v1.0_scaffold00055.123, evm_27.TU.AmTr_v1.0_scaffold00055.127, evm_27.TU.AmTr_v1.0_scaffold00055.128, evm_27.TU.AmTr_v1.0_scaffold00055.13, evm_27.TU.AmTr_v1.0_scaffold00055.131, evm_27.TU.AmTr_v1.0_scaffold00055.133, evm_27.TU.AmTr_v1.0_scaffold00055.134, evm_27.TU.AmTr_v1.0_scaffold00055.135, evm_27.TU.AmTr_v1.0_scaffold00055.138, evm_27.TU.AmTr_v1.0_scaffold00055.139, evm_27.TU.AmTr_v1.0_scaffold00055.141, evm_27.TU.AmTr_v1.0_scaffold00055.143, evm_27.TU.AmTr_v1.0_scaffold00055.144, evm_27.TU.AmTr_v1.0_scaffold00055.15, evm_27.TU.AmTr_v1.0_scaffold00055.153,
evm_27.TU.AmTr_v1.0_scaffold00055.154, evm_27.TU.AmTr_v1.0_scaffold00055.156, evm_27.TU.AmTr_v1.0_scaffold00055.158, evm_27.TU.AmTr_v1.0_scaffold00055.162, evm_27.TU.AmTr_v1.0_scaffold00055.163, evm_27.TU.AmTr_v1.0_scaffold00055.166, evm_27.TU.AmTr_v1.0_scaffold00055.169, evm_27.TU.AmTr_v1.0_scaffold00055.173, evm_27.TU.AmTr_v1.0_scaffold00055.175, evm_27.TU.AmTr_v1.0_scaffold00055.176, evm_27.TU.AmTr_v1.0_scaffold00055.177, evm_27.TU.AmTr_v1.0_scaffold00055.18, evm_27.TU.AmTr_v1.0_scaffold00055.19, evm_27.TU.AmTr_v1.0_scaffold00055.20, evm_27.TU.AmTr_v1.0_scaffold00055.22, evm_27.TU.AmTr_v1.0_scaffold00055.24, evm_27.TU.AmTr_v1.0_scaffold00055.27, evm_27.TU.AmTr_v1.0_scaffold00055.3, evm_27.TU.AmTr_v1.0_scaffold00055.30, evm_27.TU.AmTr_v1.0_scaffold00055.31, evm_27.TU.AmTr_v1.0_scaffold00055.32, evm_27.TU.AmTr_v1.0_scaffold00055.33, evm_27.TU.AmTr_v1.0_scaffold00055.37, evm_27.TU.AmTr_v1.0_scaffold00055.38, evm_27.TU.AmTr_v1.0_scaffold00055.39,
evm_27.TU.AmTr_v1.0_scaffold00055.40, evm_27.TU.AmTr_v1.0_scaffold00055.41, evm_27.TU.AmTr_v1.0_scaffold00055.43, evm_27.TU.AmTr_v1.0_scaffold00055.52, evm_27.TU.AmTr_v1.0_scaffold00055.53, evm_27.TU.AmTr_v1.0_scaffold00055.57, evm_27.TU.AmTr_v1.0_scaffold00055.59, evm_27.TU.AmTr_v1.0_scaffold00055.6, evm_27.TU.AmTr_v1.0_scaffold00055.63, evm_27.TU.AmTr_v1.0_scaffold00055.64, evm_27.TU.AmTr_v1.0_scaffold00055.65, evm_27.TU.AmTr_v1.0_scaffold00055.66, evm_27.TU.AmTr_v1.0_scaffold00055.67, evm_27.TU.AmTr_v1.0_scaffold00055.7, evm_27.TU.AmTr_v1.0_scaffold00055.70, evm_27.TU.AmTr_v1.0_scaffold00055.72, evm_27.TU.AmTr_v1.0_scaffold00055.75, evm_27.TU.AmTr_v1.0_scaffold00055.76, evm_27.TU.AmTr_v1.0_scaffold00055.78, evm_27.TU.AmTr_v1.0_scaffold00055.79, evm_27.TU.AmTr_v1.0_scaffold00055.8, evm_27.TU.AmTr_v1.0_scaffold00055.83, evm_27.TU.AmTr_v1.0_scaffold00055.84, evm_27.TU.AmTr_v1.0_scaffold00055.85, evm_27.TU.AmTr_v1.0_scaffold00055.86,
evm_27.TU.AmTr_v1.0_scaffold00055.87, evm_27.TU.AmTr_v1.0_scaffold00055.88, evm_27.TU.AmTr_v1.0_scaffold00055.89, evm_27.TU.AmTr_v1.0_scaffold00055.91, evm_27.TU.AmTr_v1.0_scaffold00055.95, evm_27.TU.AmTr_v1.0_scaffold00055.96, evm_27.TU.AmTr_v1.0_scaffold00055.98, evm_27.TU.AmTr_v1.0_scaffold00055.99, evm_27.TU.AmTr_v1.0_scaffold00056.10, evm_27.TU.AmTr_v1.0_scaffold00056.100, evm_27.TU.AmTr_v1.0_scaffold00056.106, evm_27.TU.AmTr_v1.0_scaffold00056.11, evm_27.TU.AmTr_v1.0_scaffold00056.110, evm_27.TU.AmTr_v1.0_scaffold00056.111, evm_27.TU.AmTr_v1.0_scaffold00056.113, evm_27.TU.AmTr_v1.0_scaffold00056.114, evm_27.TU.AmTr_v1.0_scaffold00056.116, evm_27.TU.AmTr_v1.0_scaffold00056.117, evm_27.TU.AmTr_v1.0_scaffold00056.119, evm_27.TU.AmTr_v1.0_scaffold00056.122, evm_27.TU.AmTr_v1.0_scaffold00056.124, evm_27.TU.AmTr_v1.0_scaffold00056.125, evm_27.TU.AmTr_v1.0_scaffold00056.13, evm_27.TU.AmTr_v1.0_scaffold00056.130, evm_27.TU.AmTr_v1.0_scaffold00056.131,
evm_27.TU.AmTr_v1.0_scaffold00056.132, evm_27.TU.AmTr_v1.0_scaffold00056.135, evm_27.TU.AmTr_v1.0_scaffold00056.136, evm_27.TU.AmTr_v1.0_scaffold00056.137, evm_27.TU.AmTr_v1.0_scaffold00056.138, evm_27.TU.AmTr_v1.0_scaffold00056.140, evm_27.TU.AmTr_v1.0_scaffold00056.141, evm_27.TU.AmTr_v1.0_scaffold00056.142, evm_27.TU.AmTr_v1.0_scaffold00056.143, evm_27.TU.AmTr_v1.0_scaffold00056.144, evm_27.TU.AmTr_v1.0_scaffold00056.146, evm_27.TU.AmTr_v1.0_scaffold00056.147, evm_27.TU.AmTr_v1.0_scaffold00056.148, evm_27.TU.AmTr_v1.0_scaffold00056.150, evm_27.TU.AmTr_v1.0_scaffold00056.152, evm_27.TU.AmTr_v1.0_scaffold00056.156, evm_27.TU.AmTr_v1.0_scaffold00056.158, evm_27.TU.AmTr_v1.0_scaffold00056.162, evm_27.TU.AmTr_v1.0_scaffold00056.164, evm_27.TU.AmTr_v1.0_scaffold00056.167, evm_27.TU.AmTr_v1.0_scaffold00056.168, evm_27.TU.AmTr_v1.0_scaffold00056.173, evm_27.TU.AmTr_v1.0_scaffold00056.174, evm_27.TU.AmTr_v1.0_scaffold00056.182, evm_27.TU.AmTr_v1.0_scaffold00056.195,
evm_27.TU.AmTr_v1.0_scaffold00056.2, evm_27.TU.AmTr_v1.0_scaffold00056.201, evm_27.TU.AmTr_v1.0_scaffold00056.202, evm_27.TU.AmTr_v1.0_scaffold00056.203, evm_27.TU.AmTr_v1.0_scaffold00056.204, evm_27.TU.AmTr_v1.0_scaffold00056.206, evm_27.TU.AmTr_v1.0_scaffold00056.210, evm_27.TU.AmTr_v1.0_scaffold00056.212, evm_27.TU.AmTr_v1.0_scaffold00056.217, evm_27.TU.AmTr_v1.0_scaffold00056.223, evm_27.TU.AmTr_v1.0_scaffold00056.225, evm_27.TU.AmTr_v1.0_scaffold00056.229, evm_27.TU.AmTr_v1.0_scaffold00056.23, evm_27.TU.AmTr_v1.0_scaffold00056.231, evm_27.TU.AmTr_v1.0_scaffold00056.233, evm_27.TU.AmTr_v1.0_scaffold00056.24, evm_27.TU.AmTr_v1.0_scaffold00056.29, evm_27.TU.AmTr_v1.0_scaffold00056.30, evm_27.TU.AmTr_v1.0_scaffold00056.31, evm_27.TU.AmTr_v1.0_scaffold00056.34, evm_27.TU.AmTr_v1.0_scaffold00056.39, evm_27.TU.AmTr_v1.0_scaffold00056.41, evm_27.TU.AmTr_v1.0_scaffold00056.43, evm_27.TU.AmTr_v1.0_scaffold00056.45, evm_27.TU.AmTr_v1.0_scaffold00056.47,
evm_27.TU.AmTr_v1.0_scaffold00056.48, evm_27.TU.AmTr_v1.0_scaffold00056.51, evm_27.TU.AmTr_v1.0_scaffold00056.53, evm_27.TU.AmTr_v1.0_scaffold00056.55, evm_27.TU.AmTr_v1.0_scaffold00056.57, evm_27.TU.AmTr_v1.0_scaffold00056.58, evm_27.TU.AmTr_v1.0_scaffold00056.59, evm_27.TU.AmTr_v1.0_scaffold00056.6, evm_27.TU.AmTr_v1.0_scaffold00056.60, evm_27.TU.AmTr_v1.0_scaffold00056.65, evm_27.TU.AmTr_v1.0_scaffold00056.66, evm_27.TU.AmTr_v1.0_scaffold00056.67, evm_27.TU.AmTr_v1.0_scaffold00056.69, evm_27.TU.AmTr_v1.0_scaffold00056.7, evm_27.TU.AmTr_v1.0_scaffold00056.70, evm_27.TU.AmTr_v1.0_scaffold00056.71, evm_27.TU.AmTr_v1.0_scaffold00056.72, evm_27.TU.AmTr_v1.0_scaffold00056.73, evm_27.TU.AmTr_v1.0_scaffold00056.74, evm_27.TU.AmTr_v1.0_scaffold00056.81, evm_27.TU.AmTr_v1.0_scaffold00056.83, evm_27.TU.AmTr_v1.0_scaffold00056.86, evm_27.TU.AmTr_v1.0_scaffold00056.87, evm_27.TU.AmTr_v1.0_scaffold00056.9, evm_27.TU.AmTr_v1.0_scaffold00056.96,
evm_27.TU.AmTr_v1.0_scaffold00056.98, evm_27.TU.AmTr_v1.0_scaffold00056.99, evm_27.TU.AmTr_v1.0_scaffold00057.102, evm_27.TU.AmTr_v1.0_scaffold00057.103, evm_27.TU.AmTr_v1.0_scaffold00057.104, evm_27.TU.AmTr_v1.0_scaffold00057.107, evm_27.TU.AmTr_v1.0_scaffold00057.109, evm_27.TU.AmTr_v1.0_scaffold00057.110, evm_27.TU.AmTr_v1.0_scaffold00057.116, evm_27.TU.AmTr_v1.0_scaffold00057.117, evm_27.TU.AmTr_v1.0_scaffold00057.118, evm_27.TU.AmTr_v1.0_scaffold00057.120, evm_27.TU.AmTr_v1.0_scaffold00057.122, evm_27.TU.AmTr_v1.0_scaffold00057.123, evm_27.TU.AmTr_v1.0_scaffold00057.124, evm_27.TU.AmTr_v1.0_scaffold00057.126, evm_27.TU.AmTr_v1.0_scaffold00057.13, evm_27.TU.AmTr_v1.0_scaffold00057.131, evm_27.TU.AmTr_v1.0_scaffold00057.132, evm_27.TU.AmTr_v1.0_scaffold00057.133, evm_27.TU.AmTr_v1.0_scaffold00057.137, evm_27.TU.AmTr_v1.0_scaffold00057.143, evm_27.TU.AmTr_v1.0_scaffold00057.145, evm_27.TU.AmTr_v1.0_scaffold00057.147, evm_27.TU.AmTr_v1.0_scaffold00057.148,
evm_27.TU.AmTr_v1.0_scaffold00057.149, evm_27.TU.AmTr_v1.0_scaffold00057.152, evm_27.TU.AmTr_v1.0_scaffold00057.154, evm_27.TU.AmTr_v1.0_scaffold00057.16, evm_27.TU.AmTr_v1.0_scaffold00057.166, evm_27.TU.AmTr_v1.0_scaffold00057.168, evm_27.TU.AmTr_v1.0_scaffold00057.171, evm_27.TU.AmTr_v1.0_scaffold00057.172, evm_27.TU.AmTr_v1.0_scaffold00057.173, evm_27.TU.AmTr_v1.0_scaffold00057.174, evm_27.TU.AmTr_v1.0_scaffold00057.175, evm_27.TU.AmTr_v1.0_scaffold00057.177, evm_27.TU.AmTr_v1.0_scaffold00057.181, evm_27.TU.AmTr_v1.0_scaffold00057.184, evm_27.TU.AmTr_v1.0_scaffold00057.19, evm_27.TU.AmTr_v1.0_scaffold00057.191, evm_27.TU.AmTr_v1.0_scaffold00057.195, evm_27.TU.AmTr_v1.0_scaffold00057.196, evm_27.TU.AmTr_v1.0_scaffold00057.199, evm_27.TU.AmTr_v1.0_scaffold00057.20, evm_27.TU.AmTr_v1.0_scaffold00057.200, evm_27.TU.AmTr_v1.0_scaffold00057.207, evm_27.TU.AmTr_v1.0_scaffold00057.208, evm_27.TU.AmTr_v1.0_scaffold00057.212, evm_27.TU.AmTr_v1.0_scaffold00057.213,
evm_27.TU.AmTr_v1.0_scaffold00057.218, evm_27.TU.AmTr_v1.0_scaffold00057.22, evm_27.TU.AmTr_v1.0_scaffold00057.220, evm_27.TU.AmTr_v1.0_scaffold00057.223, evm_27.TU.AmTr_v1.0_scaffold00057.225, evm_27.TU.AmTr_v1.0_scaffold00057.228, evm_27.TU.AmTr_v1.0_scaffold00057.23, evm_27.TU.AmTr_v1.0_scaffold00057.230, evm_27.TU.AmTr_v1.0_scaffold00057.231, evm_27.TU.AmTr_v1.0_scaffold00057.235, evm_27.TU.AmTr_v1.0_scaffold00057.236, evm_27.TU.AmTr_v1.0_scaffold00057.24, evm_27.TU.AmTr_v1.0_scaffold00057.240, evm_27.TU.AmTr_v1.0_scaffold00057.241, evm_27.TU.AmTr_v1.0_scaffold00057.242, evm_27.TU.AmTr_v1.0_scaffold00057.243, evm_27.TU.AmTr_v1.0_scaffold00057.246, evm_27.TU.AmTr_v1.0_scaffold00057.249, evm_27.TU.AmTr_v1.0_scaffold00057.25, evm_27.TU.AmTr_v1.0_scaffold00057.251, evm_27.TU.AmTr_v1.0_scaffold00057.256, evm_27.TU.AmTr_v1.0_scaffold00057.259, evm_27.TU.AmTr_v1.0_scaffold00057.26, evm_27.TU.AmTr_v1.0_scaffold00057.261, evm_27.TU.AmTr_v1.0_scaffold00057.262,
evm_27.TU.AmTr_v1.0_scaffold00057.263, evm_27.TU.AmTr_v1.0_scaffold00057.265, evm_27.TU.AmTr_v1.0_scaffold00057.269, evm_27.TU.AmTr_v1.0_scaffold00057.27, evm_27.TU.AmTr_v1.0_scaffold00057.270, evm_27.TU.AmTr_v1.0_scaffold00057.271, evm_27.TU.AmTr_v1.0_scaffold00057.272, evm_27.TU.AmTr_v1.0_scaffold00057.274, evm_27.TU.AmTr_v1.0_scaffold00057.277, evm_27.TU.AmTr_v1.0_scaffold00057.281, evm_27.TU.AmTr_v1.0_scaffold00057.283, evm_27.TU.AmTr_v1.0_scaffold00057.286, evm_27.TU.AmTr_v1.0_scaffold00057.287, evm_27.TU.AmTr_v1.0_scaffold00057.289, evm_27.TU.AmTr_v1.0_scaffold00057.29, evm_27.TU.AmTr_v1.0_scaffold00057.290, evm_27.TU.AmTr_v1.0_scaffold00057.292, evm_27.TU.AmTr_v1.0_scaffold00057.293, evm_27.TU.AmTr_v1.0_scaffold00057.33, evm_27.TU.AmTr_v1.0_scaffold00057.35, evm_27.TU.AmTr_v1.0_scaffold00057.38, evm_27.TU.AmTr_v1.0_scaffold00057.39, evm_27.TU.AmTr_v1.0_scaffold00057.41, evm_27.TU.AmTr_v1.0_scaffold00057.43, evm_27.TU.AmTr_v1.0_scaffold00057.44,
evm_27.TU.AmTr_v1.0_scaffold00057.46, evm_27.TU.AmTr_v1.0_scaffold00057.47, evm_27.TU.AmTr_v1.0_scaffold00057.48, evm_27.TU.AmTr_v1.0_scaffold00057.51, evm_27.TU.AmTr_v1.0_scaffold00057.52, evm_27.TU.AmTr_v1.0_scaffold00057.53, evm_27.TU.AmTr_v1.0_scaffold00057.54, evm_27.TU.AmTr_v1.0_scaffold00057.56, evm_27.TU.AmTr_v1.0_scaffold00057.58, evm_27.TU.AmTr_v1.0_scaffold00057.59, evm_27.TU.AmTr_v1.0_scaffold00057.60, evm_27.TU.AmTr_v1.0_scaffold00057.61, evm_27.TU.AmTr_v1.0_scaffold00057.62, evm_27.TU.AmTr_v1.0_scaffold00057.63, evm_27.TU.AmTr_v1.0_scaffold00057.64, evm_27.TU.AmTr_v1.0_scaffold00057.65, evm_27.TU.AmTr_v1.0_scaffold00057.66, evm_27.TU.AmTr_v1.0_scaffold00057.67, evm_27.TU.AmTr_v1.0_scaffold00057.69, evm_27.TU.AmTr_v1.0_scaffold00057.70, evm_27.TU.AmTr_v1.0_scaffold00057.72, evm_27.TU.AmTr_v1.0_scaffold00057.75, evm_27.TU.AmTr_v1.0_scaffold00057.79, evm_27.TU.AmTr_v1.0_scaffold00057.8, evm_27.TU.AmTr_v1.0_scaffold00057.80,
evm_27.TU.AmTr_v1.0_scaffold00057.84, evm_27.TU.AmTr_v1.0_scaffold00057.85, evm_27.TU.AmTr_v1.0_scaffold00057.87, evm_27.TU.AmTr_v1.0_scaffold00057.88, evm_27.TU.AmTr_v1.0_scaffold00057.89, evm_27.TU.AmTr_v1.0_scaffold00057.91, evm_27.TU.AmTr_v1.0_scaffold00057.93, evm_27.TU.AmTr_v1.0_scaffold00057.96, evm_27.TU.AmTr_v1.0_scaffold00057.97, evm_27.TU.AmTr_v1.0_scaffold00057.99, evm_27.TU.AmTr_v1.0_scaffold00058.1, evm_27.TU.AmTr_v1.0_scaffold00058.104, evm_27.TU.AmTr_v1.0_scaffold00058.107, evm_27.TU.AmTr_v1.0_scaffold00058.110, evm_27.TU.AmTr_v1.0_scaffold00058.111, evm_27.TU.AmTr_v1.0_scaffold00058.112, evm_27.TU.AmTr_v1.0_scaffold00058.114, evm_27.TU.AmTr_v1.0_scaffold00058.115, evm_27.TU.AmTr_v1.0_scaffold00058.119, evm_27.TU.AmTr_v1.0_scaffold00058.121, evm_27.TU.AmTr_v1.0_scaffold00058.124, evm_27.TU.AmTr_v1.0_scaffold00058.125, evm_27.TU.AmTr_v1.0_scaffold00058.127, evm_27.TU.AmTr_v1.0_scaffold00058.13, evm_27.TU.AmTr_v1.0_scaffold00058.131,
evm_27.TU.AmTr_v1.0_scaffold00058.133, evm_27.TU.AmTr_v1.0_scaffold00058.136, evm_27.TU.AmTr_v1.0_scaffold00058.137, evm_27.TU.AmTr_v1.0_scaffold00058.138, evm_27.TU.AmTr_v1.0_scaffold00058.140, evm_27.TU.AmTr_v1.0_scaffold00058.141, evm_27.TU.AmTr_v1.0_scaffold00058.142, evm_27.TU.AmTr_v1.0_scaffold00058.147, evm_27.TU.AmTr_v1.0_scaffold00058.150, evm_27.TU.AmTr_v1.0_scaffold00058.151, evm_27.TU.AmTr_v1.0_scaffold00058.154, evm_27.TU.AmTr_v1.0_scaffold00058.155, evm_27.TU.AmTr_v1.0_scaffold00058.158, evm_27.TU.AmTr_v1.0_scaffold00058.160, evm_27.TU.AmTr_v1.0_scaffold00058.162, evm_27.TU.AmTr_v1.0_scaffold00058.164, evm_27.TU.AmTr_v1.0_scaffold00058.165, evm_27.TU.AmTr_v1.0_scaffold00058.166, evm_27.TU.AmTr_v1.0_scaffold00058.169, evm_27.TU.AmTr_v1.0_scaffold00058.171, evm_27.TU.AmTr_v1.0_scaffold00058.173, evm_27.TU.AmTr_v1.0_scaffold00058.174, evm_27.TU.AmTr_v1.0_scaffold00058.176, evm_27.TU.AmTr_v1.0_scaffold00058.18, evm_27.TU.AmTr_v1.0_scaffold00058.185,
evm_27.TU.AmTr_v1.0_scaffold00058.187, evm_27.TU.AmTr_v1.0_scaffold00058.19, evm_27.TU.AmTr_v1.0_scaffold00058.191, evm_27.TU.AmTr_v1.0_scaffold00058.192, evm_27.TU.AmTr_v1.0_scaffold00058.193, evm_27.TU.AmTr_v1.0_scaffold00058.198, evm_27.TU.AmTr_v1.0_scaffold00058.199, evm_27.TU.AmTr_v1.0_scaffold00058.2, evm_27.TU.AmTr_v1.0_scaffold00058.202, evm_27.TU.AmTr_v1.0_scaffold00058.203, evm_27.TU.AmTr_v1.0_scaffold00058.205, evm_27.TU.AmTr_v1.0_scaffold00058.206, evm_27.TU.AmTr_v1.0_scaffold00058.208, evm_27.TU.AmTr_v1.0_scaffold00058.210, evm_27.TU.AmTr_v1.0_scaffold00058.211, evm_27.TU.AmTr_v1.0_scaffold00058.216, evm_27.TU.AmTr_v1.0_scaffold00058.219, evm_27.TU.AmTr_v1.0_scaffold00058.221, evm_27.TU.AmTr_v1.0_scaffold00058.222, evm_27.TU.AmTr_v1.0_scaffold00058.223, evm_27.TU.AmTr_v1.0_scaffold00058.23, evm_27.TU.AmTr_v1.0_scaffold00058.234, evm_27.TU.AmTr_v1.0_scaffold00058.235, evm_27.TU.AmTr_v1.0_scaffold00058.238, evm_27.TU.AmTr_v1.0_scaffold00058.239,
evm_27.TU.AmTr_v1.0_scaffold00058.241, evm_27.TU.AmTr_v1.0_scaffold00058.25, evm_27.TU.AmTr_v1.0_scaffold00058.28, evm_27.TU.AmTr_v1.0_scaffold00058.29, evm_27.TU.AmTr_v1.0_scaffold00058.3, evm_27.TU.AmTr_v1.0_scaffold00058.31, evm_27.TU.AmTr_v1.0_scaffold00058.33, evm_27.TU.AmTr_v1.0_scaffold00058.34, evm_27.TU.AmTr_v1.0_scaffold00058.36, evm_27.TU.AmTr_v1.0_scaffold00058.38, evm_27.TU.AmTr_v1.0_scaffold00058.39, evm_27.TU.AmTr_v1.0_scaffold00058.40, evm_27.TU.AmTr_v1.0_scaffold00058.41, evm_27.TU.AmTr_v1.0_scaffold00058.43, evm_27.TU.AmTr_v1.0_scaffold00058.44, evm_27.TU.AmTr_v1.0_scaffold00058.45, evm_27.TU.AmTr_v1.0_scaffold00058.46, evm_27.TU.AmTr_v1.0_scaffold00058.47, evm_27.TU.AmTr_v1.0_scaffold00058.48, evm_27.TU.AmTr_v1.0_scaffold00058.50, evm_27.TU.AmTr_v1.0_scaffold00058.53, evm_27.TU.AmTr_v1.0_scaffold00058.54, evm_27.TU.AmTr_v1.0_scaffold00058.55, evm_27.TU.AmTr_v1.0_scaffold00058.56, evm_27.TU.AmTr_v1.0_scaffold00058.57,
evm_27.TU.AmTr_v1.0_scaffold00058.58, evm_27.TU.AmTr_v1.0_scaffold00058.6, evm_27.TU.AmTr_v1.0_scaffold00058.60, evm_27.TU.AmTr_v1.0_scaffold00058.62, evm_27.TU.AmTr_v1.0_scaffold00058.66, evm_27.TU.AmTr_v1.0_scaffold00058.67, evm_27.TU.AmTr_v1.0_scaffold00058.68, evm_27.TU.AmTr_v1.0_scaffold00058.7, evm_27.TU.AmTr_v1.0_scaffold00058.70, evm_27.TU.AmTr_v1.0_scaffold00058.74, evm_27.TU.AmTr_v1.0_scaffold00058.76, evm_27.TU.AmTr_v1.0_scaffold00058.77, evm_27.TU.AmTr_v1.0_scaffold00058.80, evm_27.TU.AmTr_v1.0_scaffold00058.81, evm_27.TU.AmTr_v1.0_scaffold00058.84, evm_27.TU.AmTr_v1.0_scaffold00058.85, evm_27.TU.AmTr_v1.0_scaffold00058.86, evm_27.TU.AmTr_v1.0_scaffold00058.87, evm_27.TU.AmTr_v1.0_scaffold00058.88, evm_27.TU.AmTr_v1.0_scaffold00058.89, evm_27.TU.AmTr_v1.0_scaffold00058.93, evm_27.TU.AmTr_v1.0_scaffold00058.96, evm_27.TU.AmTr_v1.0_scaffold00058.98, evm_27.TU.AmTr_v1.0_scaffold00059.102, evm_27.TU.AmTr_v1.0_scaffold00059.103,
evm_27.TU.AmTr_v1.0_scaffold00059.105, evm_27.TU.AmTr_v1.0_scaffold00059.106, evm_27.TU.AmTr_v1.0_scaffold00059.109, evm_27.TU.AmTr_v1.0_scaffold00059.110, evm_27.TU.AmTr_v1.0_scaffold00059.112, evm_27.TU.AmTr_v1.0_scaffold00059.114, evm_27.TU.AmTr_v1.0_scaffold00059.115, evm_27.TU.AmTr_v1.0_scaffold00059.116, evm_27.TU.AmTr_v1.0_scaffold00059.117, evm_27.TU.AmTr_v1.0_scaffold00059.119, evm_27.TU.AmTr_v1.0_scaffold00059.122, evm_27.TU.AmTr_v1.0_scaffold00059.125, evm_27.TU.AmTr_v1.0_scaffold00059.127, evm_27.TU.AmTr_v1.0_scaffold00059.128, evm_27.TU.AmTr_v1.0_scaffold00059.129, evm_27.TU.AmTr_v1.0_scaffold00059.13, evm_27.TU.AmTr_v1.0_scaffold00059.131, evm_27.TU.AmTr_v1.0_scaffold00059.132, evm_27.TU.AmTr_v1.0_scaffold00059.133, evm_27.TU.AmTr_v1.0_scaffold00059.137, evm_27.TU.AmTr_v1.0_scaffold00059.143, evm_27.TU.AmTr_v1.0_scaffold00059.144, evm_27.TU.AmTr_v1.0_scaffold00059.147, evm_27.TU.AmTr_v1.0_scaffold00059.148, evm_27.TU.AmTr_v1.0_scaffold00059.149,
evm_27.TU.AmTr_v1.0_scaffold00059.15, evm_27.TU.AmTr_v1.0_scaffold00059.153, evm_27.TU.AmTr_v1.0_scaffold00059.154, evm_27.TU.AmTr_v1.0_scaffold00059.155, evm_27.TU.AmTr_v1.0_scaffold00059.157, evm_27.TU.AmTr_v1.0_scaffold00059.16, evm_27.TU.AmTr_v1.0_scaffold00059.160, evm_27.TU.AmTr_v1.0_scaffold00059.162, evm_27.TU.AmTr_v1.0_scaffold00059.165, evm_27.TU.AmTr_v1.0_scaffold00059.166, evm_27.TU.AmTr_v1.0_scaffold00059.169, evm_27.TU.AmTr_v1.0_scaffold00059.17, evm_27.TU.AmTr_v1.0_scaffold00059.172, evm_27.TU.AmTr_v1.0_scaffold00059.174, evm_27.TU.AmTr_v1.0_scaffold00059.175, evm_27.TU.AmTr_v1.0_scaffold00059.176, evm_27.TU.AmTr_v1.0_scaffold00059.18, evm_27.TU.AmTr_v1.0_scaffold00059.180, evm_27.TU.AmTr_v1.0_scaffold00059.181, evm_27.TU.AmTr_v1.0_scaffold00059.182, evm_27.TU.AmTr_v1.0_scaffold00059.184, evm_27.TU.AmTr_v1.0_scaffold00059.189, evm_27.TU.AmTr_v1.0_scaffold00059.191, evm_27.TU.AmTr_v1.0_scaffold00059.192, evm_27.TU.AmTr_v1.0_scaffold00059.198,
evm_27.TU.AmTr_v1.0_scaffold00059.201, evm_27.TU.AmTr_v1.0_scaffold00059.204, evm_27.TU.AmTr_v1.0_scaffold00059.206, evm_27.TU.AmTr_v1.0_scaffold00059.208, evm_27.TU.AmTr_v1.0_scaffold00059.209, evm_27.TU.AmTr_v1.0_scaffold00059.21, evm_27.TU.AmTr_v1.0_scaffold00059.218, evm_27.TU.AmTr_v1.0_scaffold00059.219, evm_27.TU.AmTr_v1.0_scaffold00059.220, evm_27.TU.AmTr_v1.0_scaffold00059.222, evm_27.TU.AmTr_v1.0_scaffold00059.224, evm_27.TU.AmTr_v1.0_scaffold00059.229, evm_27.TU.AmTr_v1.0_scaffold00059.231, evm_27.TU.AmTr_v1.0_scaffold00059.233, evm_27.TU.AmTr_v1.0_scaffold00059.235, evm_27.TU.AmTr_v1.0_scaffold00059.236, evm_27.TU.AmTr_v1.0_scaffold00059.237, evm_27.TU.AmTr_v1.0_scaffold00059.238, evm_27.TU.AmTr_v1.0_scaffold00059.24, evm_27.TU.AmTr_v1.0_scaffold00059.240, evm_27.TU.AmTr_v1.0_scaffold00059.242, evm_27.TU.AmTr_v1.0_scaffold00059.243, evm_27.TU.AmTr_v1.0_scaffold00059.245, evm_27.TU.AmTr_v1.0_scaffold00059.246, evm_27.TU.AmTr_v1.0_scaffold00059.247,
evm_27.TU.AmTr_v1.0_scaffold00059.248, evm_27.TU.AmTr_v1.0_scaffold00059.250, evm_27.TU.AmTr_v1.0_scaffold00059.251, evm_27.TU.AmTr_v1.0_scaffold00059.252, evm_27.TU.AmTr_v1.0_scaffold00059.253, evm_27.TU.AmTr_v1.0_scaffold00059.26, evm_27.TU.AmTr_v1.0_scaffold00059.3, evm_27.TU.AmTr_v1.0_scaffold00059.30, evm_27.TU.AmTr_v1.0_scaffold00059.32, evm_27.TU.AmTr_v1.0_scaffold00059.34, evm_27.TU.AmTr_v1.0_scaffold00059.36, evm_27.TU.AmTr_v1.0_scaffold00059.37, evm_27.TU.AmTr_v1.0_scaffold00059.38, evm_27.TU.AmTr_v1.0_scaffold00059.39, evm_27.TU.AmTr_v1.0_scaffold00059.40, evm_27.TU.AmTr_v1.0_scaffold00059.42, evm_27.TU.AmTr_v1.0_scaffold00059.44, evm_27.TU.AmTr_v1.0_scaffold00059.48, evm_27.TU.AmTr_v1.0_scaffold00059.49, evm_27.TU.AmTr_v1.0_scaffold00059.5, evm_27.TU.AmTr_v1.0_scaffold00059.51, evm_27.TU.AmTr_v1.0_scaffold00059.52, evm_27.TU.AmTr_v1.0_scaffold00059.53, evm_27.TU.AmTr_v1.0_scaffold00059.54, evm_27.TU.AmTr_v1.0_scaffold00059.62,
evm_27.TU.AmTr_v1.0_scaffold00059.65, evm_27.TU.AmTr_v1.0_scaffold00059.66, evm_27.TU.AmTr_v1.0_scaffold00059.67, evm_27.TU.AmTr_v1.0_scaffold00059.68, evm_27.TU.AmTr_v1.0_scaffold00059.7, evm_27.TU.AmTr_v1.0_scaffold00059.75, evm_27.TU.AmTr_v1.0_scaffold00059.79, evm_27.TU.AmTr_v1.0_scaffold00059.82, evm_27.TU.AmTr_v1.0_scaffold00059.83, evm_27.TU.AmTr_v1.0_scaffold00059.87, evm_27.TU.AmTr_v1.0_scaffold00059.89, evm_27.TU.AmTr_v1.0_scaffold00059.90, evm_27.TU.AmTr_v1.0_scaffold00059.91, evm_27.TU.AmTr_v1.0_scaffold00059.92, evm_27.TU.AmTr_v1.0_scaffold00059.93, evm_27.TU.AmTr_v1.0_scaffold00059.95, evm_27.TU.AmTr_v1.0_scaffold00059.96, evm_27.TU.AmTr_v1.0_scaffold00059.97, evm_27.TU.AmTr_v1.0_scaffold00059.98, evm_27.TU.AmTr_v1.0_scaffold00059.99, evm_27.TU.AmTr_v1.0_scaffold00060.1, evm_27.TU.AmTr_v1.0_scaffold00060.105, evm_27.TU.AmTr_v1.0_scaffold00060.107, evm_27.TU.AmTr_v1.0_scaffold00060.108, evm_27.TU.AmTr_v1.0_scaffold00060.11,
evm_27.TU.AmTr_v1.0_scaffold00060.110, evm_27.TU.AmTr_v1.0_scaffold00060.111, evm_27.TU.AmTr_v1.0_scaffold00060.112, evm_27.TU.AmTr_v1.0_scaffold00060.113, evm_27.TU.AmTr_v1.0_scaffold00060.114, evm_27.TU.AmTr_v1.0_scaffold00060.115, evm_27.TU.AmTr_v1.0_scaffold00060.116, evm_27.TU.AmTr_v1.0_scaffold00060.12, evm_27.TU.AmTr_v1.0_scaffold00060.121, evm_27.TU.AmTr_v1.0_scaffold00060.123, evm_27.TU.AmTr_v1.0_scaffold00060.127, evm_27.TU.AmTr_v1.0_scaffold00060.13, evm_27.TU.AmTr_v1.0_scaffold00060.132, evm_27.TU.AmTr_v1.0_scaffold00060.145, evm_27.TU.AmTr_v1.0_scaffold00060.15, evm_27.TU.AmTr_v1.0_scaffold00060.152, evm_27.TU.AmTr_v1.0_scaffold00060.153, evm_27.TU.AmTr_v1.0_scaffold00060.156, evm_27.TU.AmTr_v1.0_scaffold00060.157, evm_27.TU.AmTr_v1.0_scaffold00060.16, evm_27.TU.AmTr_v1.0_scaffold00060.164, evm_27.TU.AmTr_v1.0_scaffold00060.167, evm_27.TU.AmTr_v1.0_scaffold00060.168, evm_27.TU.AmTr_v1.0_scaffold00060.19, evm_27.TU.AmTr_v1.0_scaffold00060.2,
evm_27.TU.AmTr_v1.0_scaffold00060.24, evm_27.TU.AmTr_v1.0_scaffold00060.26, evm_27.TU.AmTr_v1.0_scaffold00060.29, evm_27.TU.AmTr_v1.0_scaffold00060.3, evm_27.TU.AmTr_v1.0_scaffold00060.30, evm_27.TU.AmTr_v1.0_scaffold00060.32, evm_27.TU.AmTr_v1.0_scaffold00060.34, evm_27.TU.AmTr_v1.0_scaffold00060.37, evm_27.TU.AmTr_v1.0_scaffold00060.4, evm_27.TU.AmTr_v1.0_scaffold00060.41, evm_27.TU.AmTr_v1.0_scaffold00060.42, evm_27.TU.AmTr_v1.0_scaffold00060.47, evm_27.TU.AmTr_v1.0_scaffold00060.53, evm_27.TU.AmTr_v1.0_scaffold00060.56, evm_27.TU.AmTr_v1.0_scaffold00060.59, evm_27.TU.AmTr_v1.0_scaffold00060.6, evm_27.TU.AmTr_v1.0_scaffold00060.61, evm_27.TU.AmTr_v1.0_scaffold00060.63, evm_27.TU.AmTr_v1.0_scaffold00060.66, evm_27.TU.AmTr_v1.0_scaffold00060.67, evm_27.TU.AmTr_v1.0_scaffold00060.7, evm_27.TU.AmTr_v1.0_scaffold00060.71, evm_27.TU.AmTr_v1.0_scaffold00060.73, evm_27.TU.AmTr_v1.0_scaffold00060.74, evm_27.TU.AmTr_v1.0_scaffold00060.75,
evm_27.TU.AmTr_v1.0_scaffold00060.78, evm_27.TU.AmTr_v1.0_scaffold00060.8, evm_27.TU.AmTr_v1.0_scaffold00060.82, evm_27.TU.AmTr_v1.0_scaffold00060.86, evm_27.TU.AmTr_v1.0_scaffold00060.9, evm_27.TU.AmTr_v1.0_scaffold00060.93, evm_27.TU.AmTr_v1.0_scaffold00060.95, evm_27.TU.AmTr_v1.0_scaffold00061.1, evm_27.TU.AmTr_v1.0_scaffold00061.10, evm_27.TU.AmTr_v1.0_scaffold00061.100, evm_27.TU.AmTr_v1.0_scaffold00061.103, evm_27.TU.AmTr_v1.0_scaffold00061.104, evm_27.TU.AmTr_v1.0_scaffold00061.105, evm_27.TU.AmTr_v1.0_scaffold00061.108, evm_27.TU.AmTr_v1.0_scaffold00061.110, evm_27.TU.AmTr_v1.0_scaffold00061.111, evm_27.TU.AmTr_v1.0_scaffold00061.112, evm_27.TU.AmTr_v1.0_scaffold00061.116, evm_27.TU.AmTr_v1.0_scaffold00061.122, evm_27.TU.AmTr_v1.0_scaffold00061.123, evm_27.TU.AmTr_v1.0_scaffold00061.135, evm_27.TU.AmTr_v1.0_scaffold00061.136, evm_27.TU.AmTr_v1.0_scaffold00061.137, evm_27.TU.AmTr_v1.0_scaffold00061.142, evm_27.TU.AmTr_v1.0_scaffold00061.146,
evm_27.TU.AmTr_v1.0_scaffold00061.148, evm_27.TU.AmTr_v1.0_scaffold00061.149, evm_27.TU.AmTr_v1.0_scaffold00061.15, evm_27.TU.AmTr_v1.0_scaffold00061.152, evm_27.TU.AmTr_v1.0_scaffold00061.155, evm_27.TU.AmTr_v1.0_scaffold00061.156, evm_27.TU.AmTr_v1.0_scaffold00061.157, evm_27.TU.AmTr_v1.0_scaffold00061.159, evm_27.TU.AmTr_v1.0_scaffold00061.16, evm_27.TU.AmTr_v1.0_scaffold00061.162, evm_27.TU.AmTr_v1.0_scaffold00061.164, evm_27.TU.AmTr_v1.0_scaffold00061.165, evm_27.TU.AmTr_v1.0_scaffold00061.166, evm_27.TU.AmTr_v1.0_scaffold00061.167, evm_27.TU.AmTr_v1.0_scaffold00061.172, evm_27.TU.AmTr_v1.0_scaffold00061.175, evm_27.TU.AmTr_v1.0_scaffold00061.181, evm_27.TU.AmTr_v1.0_scaffold00061.183, evm_27.TU.AmTr_v1.0_scaffold00061.188, evm_27.TU.AmTr_v1.0_scaffold00061.19, evm_27.TU.AmTr_v1.0_scaffold00061.191, evm_27.TU.AmTr_v1.0_scaffold00061.198, evm_27.TU.AmTr_v1.0_scaffold00061.2, evm_27.TU.AmTr_v1.0_scaffold00061.20, evm_27.TU.AmTr_v1.0_scaffold00061.201,
evm_27.TU.AmTr_v1.0_scaffold00061.202, evm_27.TU.AmTr_v1.0_scaffold00061.203, evm_27.TU.AmTr_v1.0_scaffold00061.205, evm_27.TU.AmTr_v1.0_scaffold00061.207, evm_27.TU.AmTr_v1.0_scaffold00061.208, evm_27.TU.AmTr_v1.0_scaffold00061.209, evm_27.TU.AmTr_v1.0_scaffold00061.21, evm_27.TU.AmTr_v1.0_scaffold00061.215, evm_27.TU.AmTr_v1.0_scaffold00061.216, evm_27.TU.AmTr_v1.0_scaffold00061.219, evm_27.TU.AmTr_v1.0_scaffold00061.220, evm_27.TU.AmTr_v1.0_scaffold00061.221, evm_27.TU.AmTr_v1.0_scaffold00061.223, evm_27.TU.AmTr_v1.0_scaffold00061.224, evm_27.TU.AmTr_v1.0_scaffold00061.225, evm_27.TU.AmTr_v1.0_scaffold00061.226, evm_27.TU.AmTr_v1.0_scaffold00061.229, evm_27.TU.AmTr_v1.0_scaffold00061.231, evm_27.TU.AmTr_v1.0_scaffold00061.235, evm_27.TU.AmTr_v1.0_scaffold00061.236, evm_27.TU.AmTr_v1.0_scaffold00061.238, evm_27.TU.AmTr_v1.0_scaffold00061.242, evm_27.TU.AmTr_v1.0_scaffold00061.245, evm_27.TU.AmTr_v1.0_scaffold00061.246, evm_27.TU.AmTr_v1.0_scaffold00061.247,
evm_27.TU.AmTr_v1.0_scaffold00061.25, evm_27.TU.AmTr_v1.0_scaffold00061.253, evm_27.TU.AmTr_v1.0_scaffold00061.255, evm_27.TU.AmTr_v1.0_scaffold00061.256, evm_27.TU.AmTr_v1.0_scaffold00061.259, evm_27.TU.AmTr_v1.0_scaffold00061.260, evm_27.TU.AmTr_v1.0_scaffold00061.261, evm_27.TU.AmTr_v1.0_scaffold00061.262, evm_27.TU.AmTr_v1.0_scaffold00061.267, evm_27.TU.AmTr_v1.0_scaffold00061.27, evm_27.TU.AmTr_v1.0_scaffold00061.270, evm_27.TU.AmTr_v1.0_scaffold00061.271, evm_27.TU.AmTr_v1.0_scaffold00061.274, evm_27.TU.AmTr_v1.0_scaffold00061.276, evm_27.TU.AmTr_v1.0_scaffold00061.279, evm_27.TU.AmTr_v1.0_scaffold00061.28, evm_27.TU.AmTr_v1.0_scaffold00061.282, evm_27.TU.AmTr_v1.0_scaffold00061.29, evm_27.TU.AmTr_v1.0_scaffold00061.33, evm_27.TU.AmTr_v1.0_scaffold00061.34, evm_27.TU.AmTr_v1.0_scaffold00061.35, evm_27.TU.AmTr_v1.0_scaffold00061.36, evm_27.TU.AmTr_v1.0_scaffold00061.37, evm_27.TU.AmTr_v1.0_scaffold00061.38, evm_27.TU.AmTr_v1.0_scaffold00061.4
